# Cytoskeleton organisation > microtubular network > microtubule dynamics > cortical microtubule organisation > regulatory protein (IPGA)

Organism: Tripterygium wilfordii
Source: MapMan bin assignment (PLAZA 5.0)

Genes assigned to this bin (2):
- TWI38G1373
- TWI38G2249

Identifier: 20.1.5.4.3
Parent bin: Cytoskeleton organisation > microtubular network > microtubule dynamics > cortical microtubule organisation
